MapMan bin: Lipid metabolism > lipid degradation > fatty acid degradation > auxiliary degradation activities > dodecenoyl-CoA isomerase
Species: Medicago truncatula
Database: MapMan bin assignment (PLAZA 5.0)
Identifier: 5.7.3.5.1
Parent bin: Lipid metabolism > lipid degradation > fatty acid degradation > auxiliary degradation activities

Genes assigned to this bin (3):
- Medtr2g013460
- Medtr7g024280
- Medtr7g024300
